AGORA2 Corynebacterium pseudogenitalium ATCC 33035: Vitamin B2 metabolism
Organism: Corynebacterium pseudogenitalium ATCC 33035
11 reactions and 9 genes.

1. 3,4-Dihydroxy-2-butanone-4-phosphate synthase (DB4PS), EC 4.1.99.12
   D-ribulose 5-phosphate(2-) → 3,4-dihydroxy-2-butanone 4-phosphate + Formate + H+  (cytosol)
   Genes: HMPREF0305_RS08020 and HMPREF0305_RS08020
   MetaNetX MNXR26412

2. riboflavin synthase (RBFSa), EC 2.5.1.9
   4-(1-D-Ribitylamino)-5-aminouracil + 3,4-dihydroxy-2-butanone 4-phosphate → 6,7-Dimethyl-8-(1-D-ribityl)lumazine + 2 H2O + phosphate  (cytosol)
   Genes: HMPREF0305_RS08015
   MetaNetX MNXR82301

3. riboflavin synthase (RBFSb), EC 2.5.1.9
   2 6,7-Dimethyl-8-(1-D-ribityl)lumazine → 4-(1-D-Ribitylamino)-5-aminouracil + Riboflavin  (cytosol)
   Genes: HMPREF0305_RS08025
   MetaNetX MNXR84099

4. Riboflavin Kinase (RBFK), EC 2.7.1.26
   ATP + Riboflavin → ADP + FMN + H+  (cytosol)
   Genes: HMPREF0305_RS08890 and HMPREF0305_RS08890
   KEGG R00549; MetaNetX MNXR103429

5. FMN Adenylyltransferase (FMNAT), EC 2.7.7.2
   ATP + FMN + H+ → FAD + Diphosphate  (cytosol)
   Genes: HMPREF0305_RS08890 and HMPREF0305_RS08890
   Rhea 17240; KEGG R00161; MetaNetX MNXR95501

6. FMN reductase (FMNRx), EC 1.5.1.29
   FMN + H+ + NADH → Reduced FMN + NAD+  (cytosol)
   Genes: HMPREF0305_RS08225
   MetaNetX MNXR69003

7. GTP cyclohydrolase II (GTPCII), EC 3.5.4.25
   GTP + 3 H2O → 2,5-Diamino-6-hydroxy-4-(5-phosphoribosylamino)-pyrimidine + Formate + 2 H+ + Diphosphate  (cytosol)
   Genes: HMPREF0305_RS08020
   MetaNetX MNXR2835

8. diaminohydroxyphosphoribosylaminopyrimidine deaminase (DHPPDA), EC 3.5.4.26
   2,5-Diamino-6-hydroxy-4-(5-phosphoribosylamino)-pyrimidine + H2O + H+ → 5-Amino-6-(5-phosphoribosylamino)uracil + Ammonium  (cytosol)
   Genes: HMPREF0305_RS08030 and HMPREF0305_RS08030
   MetaNetX MNXR82287

9. 5-amino-6-(5-phosphoribosylamino)uracil reductase (APRAUR), EC 1.1.1.193
   5-Amino-6-(5-phosphoribosylamino)uracil + H+ + NADPH → 5-Amino-6-(5-phosphoribitylamino)uracil + NADP+  (cytosol)
   Genes: HMPREF0305_RS08030
   MetaNetX MNXR745

10. GTP diphosphokinase (GTPDPK), EC 2.7.6.5
   ATP + GTP → AMP + Guanosine 3-diphosphate 5-triphosphate + H+  (cytosol)
   Genes: HMPREF0305_RS08275
   MetaNetX MNXR69192

11. 5-Nucleotidase (dTMP) (NTD5_a), EC 3.1.3.35, 3.1.3.5, 3.1.3.89
   H2O + NMN → phosphate + N-Ribosylnicotinamide  (cytosol)
   Genes: HMPREF0305_RS08270 or HMPREF0305_RS10740
   MetaNetX MNXR15016

Genes: HMPREF0305_RS08030, HMPREF0305_RS08020, HMPREF0305_RS08890, HMPREF0305_RS08225, HMPREF0305_RS08275, HMPREF0305_RS08270, HMPREF0305_RS10740, HMPREF0305_RS08015, HMPREF0305_RS08025